Protein modification > lipidation > Cys-linked prenylation > farnesyl-L-cysteine lyase (FLCY)
Daucus carota, MapMan bin assignment (PLAZA 5.0)

Identifier: 18.3.2.2
Parent bin: Protein modification > lipidation > Cys-linked prenylation

Genes assigned to this bin (2):
- DCAR_000205
- DCAR_019994
